N(7)-methylguanine-tRNA biosynthesis in Acinetobacter tjernbergiae DSM 14971 = CIP 107465

Class: tRNA modification. Proteins placed by automatic annotation (unreviewed entries).

Member: tRNA (guanine(46)-N(7))-methyltransferase (EC 2.1.1.33). Genes: trmB (F990_01070, V2W903)
  guanosine(46) in tRNA + S-adenosyl-L-methionine = N(7)-methylguanosine(46) in tRNA + S-adenosyl-L-homocysteine [RHEA:42708]
